CTP biosynthesis via de novo pathway in Limnovirga soli

Class: Pyrimidine metabolism. Proteins placed by automatic annotation (unreviewed entries).

Sub-pathway: UDP from UMP (UMPK route)
Step 1 of 1: UMP kinase (EC 2.7.4.22). Genes: pyrH (GD597_13395, A0A8J8FE99)
  UMP + ATP = UDP + ADP [RHEA:24400]

Sub-pathway: CTP from UDP
Step 2 of 2: CTP synthase (glutamine hydrolyzing) (EC 6.3.4.2). Genes: pyrG (GD597_07600, A0A8J8FD75)
  UTP + L-glutamine + ATP + H2O = CTP + L-glutamate + ADP + phosphate + 2 H(+) [RHEA:26426]
  L-glutamine + H2O = L-glutamate + NH4(+) [RHEA:15889]
  UTP + NH4(+) + ATP = CTP + ADP + phosphate + 2 H(+) [RHEA:16597]
